GMP biosynthesis in Sphingobium quisquiliarum P25

Class: Purine metabolism. Proteins placed by automatic annotation (unreviewed entries).

Sub-pathway: GMP from XMP (L-Gln route)
Step 1 of 1: GMP synthase (glutamine-hydrolyzing) (EC 6.3.5.2). Genes: guaA (L288_03425, T0HEW1)
  XMP + L-glutamine + ATP + H2O = GMP + L-glutamate + AMP + diphosphate + 2 H(+) [RHEA:11680]
